Pathway: Carbon fixation in photosynthetic organisms - Halothiobacillus neapolitanus
KEGG pathway hna00710
Organism: Halothiobacillus neapolitanus (Prokaryotes > Bacteria > other Gammaproteobacteria > Halothiobacillus)
The steps and any description are KEGG's general ones. This genome's genes are matched to them by orthology.
Class: Metabolism > Energy metabolism

## Reductive pentose phosphate cycle (Calvin cycle) (module M00165, complete in this genome)
1) CO2 + D-Ribulose 1,5-bisphosphate => 3-Phospho-D-glycerate. D-Ribulose 1,5-bisphosphate + CO2 + H2O <=> 2 3-Phospho-D-glycerate (R00024, EC 4.1.1.39). Catalysed by ribulose-bisphosphate carboxylase large chain: Hneap_1095, Hneap_0922; ribulose-bisphosphate carboxylase small chain: Hneap_0921.
2) 3-Phospho-D-glycerate => 3-Phospho-D-glyceroyl phosphate. ATP + 3-Phospho-D-glycerate <=> ADP + 3-Phospho-D-glyceroyl phosphate (R01512, EC 2.7.2.3). Catalysed by phosphoglycerate kinase: Hneap_0407.
3) 3-Phospho-D-glyceroyl phosphate => D-Glyceraldehyde 3-phosphate. D-Glyceraldehyde 3-phosphate + Orthophosphate + NAD+ <=> 3-Phospho-D-glyceroyl phosphate + NADH + H+ (R01061, EC 1.2.1.12). Catalysed by glyceraldehyde 3-phosphate dehydrogenase (phosphorylating): Hneap_0408.
4) D-Glyceraldehyde 3-phosphate <=> Glycerone phosphate (R01015, EC 5.3.1.1). Catalysed by triosephosphate isomerase (TIM): Hneap_1966.
5) D-Glyceraldehyde 3-phosphate + Glycerone phosphate => D-Fructose 1,6-bisphosphate. D-Fructose 1,6-bisphosphate <=> Glycerone phosphate + D-Glyceraldehyde 3-phosphate (R01068, EC 4.1.2.13). Catalysed by fructose-bisphosphate aldolase, class II: Hneap_0405.
6) D-Fructose 1,6-bisphosphate => D-Fructose 6-phosphate. D-Fructose 1,6-bisphosphate + H2O <=> D-Fructose 6-phosphate + Orthophosphate (R00762, EC 3.1.3.11). Catalysed by fructose-1,6-bisphosphatase I: Hneap_1859.
7) D-Fructose 6-phosphate + D-Glyceraldehyde 3-phosphate <=> D-Erythrose 4-phosphate + D-Xylulose 5-phosphate (R01067, EC 2.2.1.1). Catalysed by transketolase: Hneap_0409.
8) D-Erythrose 4-phosphate + Glycerone phosphate => Sedoheptulose 1,7-bisphosphate. Sedoheptulose 1,7-bisphosphate <=> Glycerone phosphate + D-Erythrose 4-phosphate (R01829, EC 4.1.2.13). Catalysed by fructose-bisphosphate aldolase, class II: Hneap_0405.
9) From the product of step 7: D-Erythrose 4-phosphate + D-Fructose 6-phosphate => Sedoheptulose 7-phosphate + D-Glyceraldehyde 3-phosphate. Sedoheptulose 7-phosphate + D-Glyceraldehyde 3-phosphate <=> D-Erythrose 4-phosphate + D-Fructose 6-phosphate (R08575, EC 2.2.1.2). Catalysed by transaldolase: Hneap_0170.
10) From the product of step 8: Sedoheptulose 1,7-bisphosphate => Sedoheptulose 7-phosphate. Reaction R01845. No gene is listed for this step.
11) Sedoheptulose 7-phosphate + D-Glyceraldehyde 3-phosphate <=> D-Ribose 5-phosphate + D-Xylulose 5-phosphate (R01641, EC 2.2.1.1). Catalysed by transketolase: Hneap_0409.
12) D-Ribose 5-phosphate <=> D-Ribulose 5-phosphate (R01056, EC 5.3.1.6). Catalysed by ribose 5-phosphate isomerase A: Hneap_0695.
13) From the product of step 11: D-Xylulose 5-phosphate => D-Ribulose 5-phosphate. D-Ribulose 5-phosphate <=> D-Xylulose 5-phosphate (R01529, EC 5.1.3.1). Catalysed by ribulose-phosphate 3-epimerase: Hneap_2112.
14) D-Ribulose 5-phosphate => D-Ribulose 1,5-bisphosphate. ATP + D-Ribulose 5-phosphate <=> ADP + D-Ribulose 1,5-bisphosphate (R01523, EC 2.7.1.19). Catalysed by phosphoribulokinase: Hneap_0561.

## C4-dicarboxylic acid cycle, NADP - malic enzyme type (module M00172, partly present)
1) Phosphoenolpyruvate => Oxaloacetate. Orthophosphate + Oxaloacetate <=> H2O + Phosphoenolpyruvate + CO2 (R00345, EC 4.1.1.31). Catalysed by phosphoenolpyruvate carboxylase: Hneap_0998.
2) Oxaloacetate => (S)-Malate. Reaction R00343. No gene is listed for this step.
3) (S)-Malate <=> Pyruvate + CO2. (S)-Malate + NADP+ <=> Pyruvate + CO2 + NADPH + H+ (R00216, EC 1.1.1.40). Catalysed by malate dehydrogenase (oxaloacetate-decarboxylating)(NADP+): Hneap_2058.
4) Pyruvate => Phosphoenolpyruvate. Reaction R00206. No gene is listed for this step.

## Modules complete in this genome
* Reductive pentose phosphate cycle (Calvin cycle) (M00165)
